EMBL GEMs Saccharomonospora paurometabolica YIM 90007: Sulfur metabolism
Organism: Saccharomonospora paurometabolica YIM 90007
5 reactions and 2 genes.
The model file names no subsystems; reactions are grouped by the subsystem or pathway that their identifiers have in BiGG, VMH, KEGG or MetaCyc, so a group may be only a fragment of its pathway.

1. FMNH2 dependent monooxygenase (FDMOtau)
   Reduced FMN + O2 + Taurine => Aminoacetaldehyde + FMN + H+ + H2O + Sulfite  (cytosol)
   Genes: WP_007023196.1

2. Sulfite reductase (NADPH2) (SULRi), EC 1.8.1.2
   5 H+ + 3 NADPH + Sulfite => 3 H2O + Hydrogen sulfide + 3 NADP+  (cytosol)

3. MSHAMID
   H2O + Bimane conjugated mycothiol (mtb) => 1D-myo-inositol 2-deoxy-D-glucopyranoside + Acetyl-cystine-bimane  (cytosol)
   Genes: WP_028662513.1

4. Mycothiol synthase (MSHS)
   Acetyl-CoA + Cys-1D-myo-inositol 2-deoxy-D-glucopyranoside => CoA + Mycothiol (reduced)  (cytosol)

5. PAPSSH, EC 3.6.2.2
   H2O + 3'-Phosphoadenylyl sulfate => 2 H+ + Adenosine 3',5'-bisphosphate + Sulfate  (cytosol)